# Protein homeostasis > proteolysis > metallopeptidase activities > aminopeptidase activities > M20-class IAA-amino acid hydrolase

Organism: Magnolia biondii
Source: MapMan bin assignment (PLAZA 5.0)

Genes assigned to this bin (5):
- MBI01_g16586_MAGBIO
- MBI17_g32882_MAGBIO
- MBI04_g06210_MAGBIO
- MBI06_g01073_MAGBIO
- MBI12_g38817_MAGBIO

Identifier: 19.4.5.6.6
Parent bin: Protein homeostasis > proteolysis > metallopeptidase activities > aminopeptidase activities
